2-deoxy-D-ribose 1-phosphate degradation in Lepisosteus oculatus

Class: Carbohydrate degradation. Proteins placed by automatic annotation (unreviewed entries).

Sub-pathway: D-glyceraldehyde 3-phosphate and acetaldehyde from 2-deoxy-alpha-D-ribose 1-phosphate
Step 2 of 2: deoxyribose-phosphate aldolase (EC 4.1.2.4). Genes: ENSLOCG00000016147.1 (W5NGY8)
  2-deoxy-D-ribose 5-phosphate = D-glyceraldehyde 3-phosphate + acetaldehyde [RHEA:12821]
